Pathway: Collecting duct acid secretion - Acinonyx jubatus (cheetah)
KEGG pathway aju04966
Organism: Acinonyx jubatus (cheetah) (Eukaryotes > Animals > Mammals > Carnivora)
Genes are placed on KEGG's reference pathway by orthology. The organism may not use every step.
Class: Organismal Systems > Excretory system

One of the important roles of the collecting duct segment of the kidney nephron is acid secretion. As daily food intake loads acid into the body, urinary acid excretion is essential, and urine pH can drop as low as 4.5. The alpha-intercalated cell of collecting duct is the main responsible for hydrogen secretion into the urine. The carbon dioxide, which is generated in the cells and enters from the blood, is changed to carbonic acid. This carbonic acid is divided into hydrogen ion and bicarbonate ion. Intracellular CA II catalyses the formation of these ions. The hydrogen ion is secreted into the lumen by the luminal H(+)-ATPase. The bicarbonate ion is transported to the blood side by the anion exchanger type 1. Hydrogen ion in the lumen is trapped by urinary buffers. These include ammonium and phosphate.

Genes
- ATP4A (106974749): potassium-transporting ATPase alpha chain 1 isoform X2 [K01542; EC 7.2.2.19]
- ATP4B (106986712): potassium-transporting ATPase subunit beta [K01543; EC 7.2.2.19]
- ATP6V1A (106977759): V-type proton ATPase catalytic subunit A [K02145; EC 7.1.2.2]
- ATP6V0D1 (106971657): V-type proton ATPase subunit d 1 [K02146]
- ATP6V0D2 (106977246): V-type proton ATPase subunit d 2 [K02146]
- ATP6V1B1 (106967713): V-type proton ATPase subunit B, kidney isoform [K02147]
- ATP6V1B2 (106971859): V-type proton ATPase subunit B, brain isoform [K02147]
- ATP6V1C1 (106980052): V-type H+-transporting ATPase subunit C [K02148]
- ATP6V1C2 (106989243): V-type H+-transporting ATPase subunit C [K02148]
- ATP6V1D (106971551): V-type H+-transporting ATPase subunit D [K02149]
- ATP6V1E1 (106965419): V-type H+-transporting ATPase subunit E [K02150]
- ATP6V1E2 (106977229): V-type H+-transporting ATPase subunit E [K02150]
- ATP6V1F (106973921): V-type H+-transporting ATPase subunit F [K02151]
- 106976229: V-type H+-transporting ATPase subunit F [K02151]
- ATP6V1G3 (106974286): V-type H+-transporting ATPase subunit G [K02152]
- ATP6V1G1 (106978571): V-type H+-transporting ATPase subunit G [K02152]
- ATP6V1G2 (106983969): V-type H+-transporting ATPase subunit G [K02152]
- ATP6V0E1 (106975376): V-type proton ATPase subunit e 1 [K02153]
- ATP6V0E2 (106984196): V-type proton ATPase subunit e 2 [K02153]
- ATP6V0A4 (106970427): V-type proton ATPase 116 kDa subunit a 4 isoform X2 [K02154]
- TCIRG1 (106971174): V-type proton ATPase 116 kDa subunit a 3 [K02154]
- ATP6V0A1 (106972610): V-type proton ATPase 116 kDa subunit a 1 isoform X8 [K02154]
- ATP6V0A2 (106978342): V-type proton ATPase 116 kDa subunit a 2 isoform X1 [K02154]
- ATP6V0C (106978719): V-type H+-transporting ATPase 16kDa proteolipid subunit [K02155]
- SLC4A1 (106974318): band 3 anion transport protein isoform X1 [K06573]
- SLC12A7 (106989547): solute carrier family 12 (potassium/chloride transporter), member 7 [K13627]
- CA2 (106982309): carbonic anhydrase 2 [K18245; EC 4.2.1.1]
